EMBL GEMs Clostridium akagii DSM 12554: Folate Metabolism
Organism: Clostridium akagii DSM 12554
9 reactions and 6 genes.
The model file names no subsystems; reactions are grouped by the subsystem or pathway that their identifiers have in BiGG, VMH, KEGG or MetaCyc, so a group may be only a fragment of its pathway.

- NADPH + Folate → 7,8-Dihydrofolate + NADP+ in the cytosol. Folate reductase (EC 1.5.1.3), encoded by WP_026884784.1.
- 2 H+ + 5forthf c → 5,10-Methenyltetrahydrofolate + Ammonium in the cytosol. Formimidoyltransferase cyclodeaminase reversible (EC 4.3.1.4), encoded by WP_026884410.1.
- H2O + 5,10-Methenyltetrahydrofolate ⇌ 10-Formyltetrahydrofolate + H+ in the cytosol. Methenyltetrahydrofolate cyclohydrolase (EC 3.5.4.9), encoded by WP_026881321.1 or WP_026883611.1 or WP_026884410.1.
- 5,10-Methylenetetrahydrofolate + NADP+ ⇌ 5,10-Methenyltetrahydrofolate + NADPH in the cytosol. Methylenetetrahydrofolate dehydrogenase (NADP) (EC 1.5.1.5), encoded by WP_026881321.1.
- Glycolaldehyde + H2O + NAD+ → Glycolate + 2 H+ + NADH in the cytosol. Glycolaldehyde dehydrogenase (EC 1.2.1.21), encoded by WP_035795822.1.
- L-Glutamate + 5forthf c ⇌ H+ + 5,6,7,8-Tetrahydrofolate + N-Formimidoyl-L-glutamate in the cytosol. Formimidoyltransferase cyclodeaminase (EC 4.3.1.4), no gene assigned.
- ATP + Formate + 5,6,7,8-Tetrahydrofolate → 10-Formyltetrahydrofolate + ADP + Phosphate in the cytosol. Formate-tetrahydrofolate ligase (EC 6.3.4.3), encoded by WP_026881321.1 or WP_026883611.1.
- ATP + 2 Amino 4 hydroxy 6 hydroxymethyl 7 8 dihydropteridine → AMP + H+ + 2 Amino 4 hydroxy 6 hydroxymethyl 7 8 dihydropteridine diphosphate in the cytosol. 2-amino-4-hydroxy-6-hydroxymethyldihydropteridine diphosphokinase, encoded by WP_051624173.1.
- 4-Aminobenzoate + 2 Amino 4 hydroxy 6 hydroxymethyl 7 8 dihydropteridine diphosphate → Dihydropteroate + Diphosphate in the cytosol. Dihydropteroate synthase (EC 2.5.1.15), no gene assigned.

Genes: WP_026884784.1, WP_026884410.1, WP_026881321.1, WP_026883611.1, WP_035795822.1, WP_051624173.1